Organism: Mycobacterium [tuberculosis] TKK-01-0051. Proteins placed by automatic annotation (unreviewed entries).

Sub-pathway: 2-oxobutanoate from L-threonine
Step 1 of 1: threonine ammonia-lyase (EC 4.3.1.19). Genes: ilvA (K875_02571, A0A051U3U5)
  L-threonine = 2-oxobutanoate + NH4(+) [RHEA:22108]

Sub-pathway: L-isoleucine from 2-oxobutanoate
Step 1 of 4: acetolactate synthase (EC 2.2.1.6). Genes: K875_05274 (A0A051TRX5), K875_02918 (A0A051TZC7), K875_01888 (A0A051U5N1), K875_01889 (A0A051U6G0), K875_01931 (A0A051U6J3), K875_00527 (A0A051UFQ2), K875_00670 (A0A051UGC8), K875_00476 (A0A051UH87), K875_01206 (A0A051UHV6)
  2 pyruvate + H(+) = (2S)-2-acetolactate + CO2 [RHEA:25249]
Step 2 of 4: ketol-acid reductoisomerase (NADP(+)) (EC 1.1.1.86); ketol-acid reductoisomerase [NAD(P)(+)] (EC 1.1.1.383). Genes: ilvC (K875_01890, A0A051U5Q2)
  (2R)-2,3-dihydroxy-3-methylbutanoate + NADP(+) = (2S)-2-acetolactate + NADPH + H(+) [RHEA:22068]
  (2R,3R)-2,3-dihydroxy-3-methylpentanoate + NADP(+) = (S)-2-ethyl-2-hydroxy-3-oxobutanoate + NADPH + H(+) [RHEA:13493]
Step 3 of 4: dihydroxy-acid dehydratase (EC 4.2.1.9). Genes: ilvD (K875_00609, A0A051UFQ9)
  (2R,3R)-2,3-dihydroxy-3-methylpentanoate = (S)-3-methyl-2-oxopentanoate + H2O [RHEA:27694]
  (2R)-2,3-dihydroxy-3-methylbutanoate = 3-methyl-2-oxobutanoate + H2O [RHEA:24809]
Step 4 of 4: branched-chain-amino-acid transaminase (EC 2.6.1.42). Genes: K875_03476 (A0A051TVZ6)
  L-valine + 2-oxoglutarate = 3-methyl-2-oxobutanoate + L-glutamate [RHEA:24813]
  L-leucine + 2-oxoglutarate = 4-methyl-2-oxopentanoate + L-glutamate [RHEA:18321]
  L-isoleucine + 2-oxoglutarate = (S)-3-methyl-2-oxopentanoate + L-glutamate [RHEA:24801]

Pathway: L-isoleucine biosynthesis (amino-acid biosynthesis) in Mycobacterium [tuberculosis] TKK-01-0051.
